Organism: Arabidopsis thaliana
Source: MapMan bin assignment (Mercator4 X4, Ensembl Plants 39)

Genes assigned to this bin (5):
- AT1G34040 (Pyridoxal phosphate (PLP)-dependent transferases superfamily protein)
- AT1G34060 (Pyridoxal phosphate (PLP)-dependent transferases superfamily protein)
- TAA1 (uncharacterized protein)
- TAR1 (tryptophan aminotransferase related 1)
- TAR2 (tryptophan aminotransferase related 2)

MapMan bin: Phytohormones > auxin > synthesis > indole-3-pyruvic acid (IPyA) pathway > tryptophan aminotransferase
Identifier: 11.2.1.1.1
Parent bin: Phytohormones > auxin > synthesis > indole-3-pyruvic acid (IPyA) pathway
